Transport, extracellular in Shimia marina CECT 7688
Subsystem of EMBL GEMs Shimia marina CECT 7688, a genome-scale metabolic model of Shimia marina CECT 7688. It holds 20 reactions and 15 genes.
The model file names no subsystems; reactions are grouped by the subsystem or pathway that their identifiers have in BiGG, VMH, KEGG or MetaCyc, so a group may be only a fragment of its pathway.

1. Acetaldehyde reversible transport
   Acetaldehyde [extracellular space] ⇌ Acetaldehyde [cytosol]
   Genes: none (spontaneous)

2. L alanine reversible transport via proton symport
   L-Alanine [extracellular space] + H+ [extracellular space] ⇌ L-Alanine [cytosol] + H+ [cytosol]
   Genes: WP_083499092.1

3. L arganine reversible transport via proton symport
   L-Arginine [extracellular space] + H+ [extracellular space] → L-Arginine [cytosol] + H+ [cytosol]
   Genes: WP_007803442.1

4. Benzoate transport (diffusion)
   Benzoate [extracellular space] ⇌ Benzoate [cytosol]
   Genes: none (spontaneous)

5. Choline transport via proton symport
   Choline [extracellular space] + H+ [extracellular space] ⇌ Choline [cytosol] + H+ [cytosol]
   Genes: WP_058240845.1

6. CO2 transporter via diffusion
   CO2 [extracellular space] ⇌ CO2 [cytosol]
   Genes: none (spontaneous)

7. Formate transport via diffusion
   Formate [extracellular space] ⇌ Formate [cytosol]
   Genes: WP_058240276.1

8. Glycine reversible transport via proton symport
   Glycine [extracellular space] + H+ [extracellular space] ⇌ Glycine [cytosol] + H+ [cytosol]
   Genes: WP_083499092.1

9. H2O transport via diffusion
   H2O [extracellular space] ⇌ H2O [cytosol]
   Genes: none (spontaneous)

10. H2St
   Hydrogen sulfide [extracellular space] ⇌ Hydrogen sulfide [cytosol]
   Genes: none (spontaneous)

11. Potassium reversible transport  via proton symport
   H+ [extracellular space] + Potassium [extracellular space] → H+ [cytosol] + Potassium [cytosol]
   Genes: WP_058239312.1 or WP_058239755.1

12. Sodium proton antiporter  HNA is 11
   Sodium [cytosol] + H+ [extracellular space] → H+ [cytosol] + Sodium [extracellular space]
   Genes: WP_058241493.1 or WP_058241494.1 or WP_058241495.1 or WP_058241497.1 or WP_058241498.1

13. Ammonia reversible transport
   Ammonium [extracellular space] ⇌ Ammonium [cytosol]
   Genes: WP_058238402.1 (can also be spontaneous)

14. NMN transport via NMN glycohydrolase, EC 3.2.2.14
   H2O [cytosol] + NMN [extracellular space] → H+ [cytosol] + Nicotinamide [cytosol] + Alpha-D-Ribose 5-phosphate [cytosol]

15. NO transport (diffusion)
   Nitric oxide [extracellular space] ⇌ Nitric oxide [cytosol]

16. O2 transport  diffusion
   O2 [extracellular space] ⇌ O2 [cytosol]
   Genes: none (spontaneous)

17. Phosphate reversible transport via symport
   H+ [extracellular space] + Phosphate [extracellular space] ⇌ H+ [cytosol] + Phosphate [cytosol]
   Genes: WP_058241338.1

18. Pyridoxine transport via diffusion
   Pyridoxine [extracellular space] ⇌ Pyridoxine [cytosol]

19. SO4t4 2
   2 Sodium [extracellular space] + Sulfate [extracellular space] → 2 Sodium [cytosol] + Sulfate [cytosol]
   Genes: WP_058240494.1

20. Spermidine transport out via proton antiport
   Spermidine [cytosol] + H+ [extracellular space] → H+ [cytosol] + Spermidine [extracellular space]
   Genes: WP_058241251.1

Genes: WP_083499092.1, WP_007803442.1, WP_058240845.1, WP_058240276.1, WP_058239312.1, WP_058239755.1, WP_058241493.1, WP_058241494.1, WP_058241495.1, WP_058241497.1, WP_058241498.1, WP_058238402.1, WP_058241338.1, WP_058240494.1, WP_058241251.1